Pathway: MAPK signaling pathway - Haliaeetus albicilla (white-tailed eagle)
KEGG pathway hald04010
Organism: Haliaeetus albicilla (white-tailed eagle) (Eukaryotes > Animals > Birds > Accipitriformes)
Projected from a reference pathway through KEGG orthologs, so not all of it need apply to this organism.
Class: Environmental Information Processing > Signal transduction

Interactions and regulation (reference wiring, genes placed by orthology)
* Key: -> activation, -| inhibition, => induced expression, =| repressed expression, --- binding, -+- dissociation, ..> indirect effect, -/- lost interaction, ... state change.
* 3',5'-Cyclic AMP -> RAPGEF2; PRKACB
* RAPGEF2 -> HRAS group (HRAS, KRAS, NRAS, RRAS2, MRAS)
* HRAS group -> BRAF; RAF1
* HRAS group is linked to MAP3K1 (relation type not given)
* RAF1 phosphorylates MAP2K1 and MAP2K2
* MAP2K2 phosphorylates MAPK1
* MAPK1 --- LAMTOR3
* MAPK1 phosphorylates MAPT, STMN1, PLA2G4F group (PLA2G4F, PLA2G4A, PLA2G4B, 104325161 [PLA2G4], 104320106 [PLA2G4], 104316392 [PLA2G4], 104324072 [PLA2G4], 104324073 [PLA2G4]), MKNK1, RPS6KA1 group (RPS6KA1, RPS6KA3, RPS6KA6, RPS6KA2) and ELK4
* LAMTOR3 --- MAP2K1; MAP2K2
* MAP2K1 phosphorylates MAPK1
* RPS6KA1 group phosphorylates ATF4
* MKNK1 phosphorylates ATF4
* BRAF phosphorylates MAP2K1 and MAP2K2
* MAP3K1 phosphorylates CHUK/IKBKB, MAP2K4, MAP2K1 and MAP2K2
* CHUK/IKBKB ..> NFKB1
* MAP2K4 --- MAPK8IP3; CRKL/CRK
* MAP2K4 phosphorylates MAPK10/MAPK8/MAPK9
* MAPK8IP3 --- MAP3K1
* MAPK10/MAPK8/MAPK9 --- MAPK8IP3; CRKL/CRK
* MAPK10/MAPK8/MAPK9 phosphorylates JUN
* MAPK10/MAPK8/MAPK9 -| 104323807 [NFATC1]; NFATC3 (phosphorylation)
* PRKACB phosphorylates RAP1A/RAP1B
* RAP1A/RAP1B -> BRAF
* Diacylglycerol -> PRKCA; PRKACB
* PRKCA phosphorylates HRAS group and RAF1
* CACNA1B group (CACNA1B, CACNA1C, CACNA1H, CACNA1I, CACNA1S, CACNA2D1, CACNA2D3, CACNA2D4, CACNB2, CACNB4, CACNG1, CACNG4, CACNG5) is linked to RASGRF2 and RASGRP1/RASGRP3 via Calcium cation
* RASGRP1/RASGRP3 -> HRAS group
* RASGRF2 -> HRAS group
* EGF group (EGF, EREG, AREG, FGF2, FGF10, FGF20, FGF3, FGF7, FGF18, FGF6, FGF9, FGF23, NGF, BDNF, NTF3, INS, IGF1, PDGFA, PDGFB, PDGFD, PDGFC, CSF1, KITLG, VEGFA, VEGFD, VEGFC, HGF, ANGPT1, ANGPT2, EFNA5, GDNF) -> EGFR group (EGFR, FGFR2, FGFR3, INSR, IGF1R, PDGFRA, PDGFRB, CSF1R, KIT, FLT3, FLT1, FLT4, KDR, MET, TEK, RET, 104315895 [FLT1])
* GNA12/GNG12 -> RASA2
* RASA2 -| HRAS group
* SOS2/SOS1 --- GRB2
* SOS2/SOS1 -> HRAS group
* GRB2 --- EGFR group
* NF1 -| HRAS group
* RASA1 -| HRAS group
* PTPN5/PTPN7/DUSP3 -| MAPK1 (dephosphorylation)
* DUSP1 group (DUSP1, DUSP4, DUSP16, DUSP7, DUSP6, DUSP10) -| MAPK1 (dephosphorylation)
* HSPA8 -| MAPK10/MAPK8/MAPK9
* PPP3CB group (PPP3CB, PPP3CA, PPP3CC, PPP3R1) dephosphorylates 104323807 [NFATC1] and NFATC3
* SRF --- ELK4
* RAC1 group (RAC1, CDC42, RAC2, RAC3) -> MAP3K1; PAK1/PAK2
* PAK1/PAK2 phosphorylates MAP3K2/MAP3K3/104320698 [MAP3K3]
* NRK/MAP4K4 phosphorylates MAP3K1
* MAP3K8 phosphorylates MAP3K14, CHUK/IKBKB, MAP2K1 and MAP2K2
* MAP3K14 ..> NFKB1
* MAP3K14 phosphorylates CHUK/IKBKB
* PPM1A -| MAP2K3; MAP2K6; MAP2K4 (dephosphorylation)
* MAP2K6 phosphorylates MAPK11 group (MAPK11, MAPK12, MAPK14, MAPK13)
* MAPK11 group phosphorylates ATF2, ELK4, MEF2C, MAPKAPK5, MAPKAPK3 and RPS6KA5
* RPS6KA5 phosphorylates ATF4
* MAPKAPK3 phosphorylates ATF4
* MAP2K3 phosphorylates MAPK11 group
* DUSP4 group (DUSP4, DUSP16, DUSP7, DUSP10) -| MAPK10/MAPK8/MAPK9; MAPK11 group (dephosphorylation)
* MECOM -| MAPK10/MAPK8/MAPK9
* 104319689 [IL1B] -> IL1RAP/104322108 [IL1R1]
* IL1RAP/104322108 [IL1R1] -> MYD88
* MYD88 -> IRAK4
* IRAK4 -> TRAF6 (indirect effect)
* TRAF6 --- TAB1
* FASLG -> FAS
* TGFB2/TGFB3 -> TGFBR2/TGFBR1
* TNFRSF1A is linked to TRADD (relation type not given)
* TRADD -> TRAF2
* TRADD -> CASP3 (indirect effect)
* CASP3 -> STK4/STK3; PAK1/PAK2; MAP3K1
* TRAF2 -> MAP3K1; TAB1
* AKT1/AKT3/104323731 [AKT] -| MAP2K4 (phosphorylation)
* PTPN5/PTPN7/DUSP3 -| MAPK10/MAPK8/MAPK9; MAPK11 group (dephosphorylation)
* TAB2 --- TRAF6
* MAP3K4 -> MAP2K3; MAP2K6 (phosphorylation)
* TAOK3/TAOK1 -> MAP2K3; MAP2K6 (phosphorylation)

Genes
* CACNA1B (104318828): LOW QUALITY PROTEIN: voltage-dependent N-type calcium channel subunit alpha-1B-like [K04849]
* CACNA1C (104325178): LOW QUALITY PROTEIN: voltage-dependent L-type calcium channel subunit alpha-1C-like [K04850]
* CACNA1H (104319470): voltage-dependent T-type calcium channel subunit alpha-1H-like [K04855]
* CACNA1I (104322614): voltage-dependent T-type calcium channel subunit alpha-1I [K04856]
* CACNA1S (104323775): voltage-dependent L-type calcium channel subunit alpha-1S [K04857]
* CACNA2D1 (104321678): voltage-dependent calcium channel subunit alpha-2/delta-1 [K04858]
* CACNA2D3 (104321924): voltage-dependent calcium channel subunit alpha-2/delta-3 [K04860]
* CACNA2D4 (104314891): voltage-dependent calcium channel subunit alpha-2/delta-4-like [K04861]
* CACNB2 (104321712): voltage-dependent L-type calcium channel subunit beta-2 [K04863]
* CACNB4 (104316713): voltage-dependent L-type calcium channel subunit beta-4 [K04865]
* CACNG1 (104323171): voltage-dependent calcium channel gamma-1 subunit [K04866]
* CACNG4 (104314846): LOW QUALITY PROTEIN: voltage-dependent calcium channel gamma-4 subunit-like [K04869]
* CACNG5 (104318371): LOW QUALITY PROTEIN: voltage-dependent calcium channel gamma-5 subunit [K04870]
* PRKACB (104317122): cAMP-dependent protein kinase catalytic subunit beta [K04345; EC 2.7.11.11]
* PRKCA (104313281): protein kinase C alpha type [K02677; EC 2.7.11.13]
* GNA12 (104321090): guanine nucleotide-binding protein subunit alpha-12 [K04346]
* GNG12 (104323012): guanine nucleotide-binding protein G(I)/G(S)/G(O) subunit gamma-12 [K04347]
* PPP3CB (104312206): serine/threonine-protein phosphatase 2B catalytic subunit beta isoform isoform X1 [K04348; EC 3.1.3.16]
* PPP3CA (104317901): serine/threonine-protein phosphatase 2B catalytic subunit alpha isoform [K04348; EC 3.1.3.16]
* PPP3CC (104318812): serine/threonine-protein phosphatase 2B catalytic subunit gamma isoform [K04348; EC 3.1.3.16]
* PPP3R1 (104319961): calcineurin subunit B type 1 [K06268]
* RASGRF2 (104324216): ras-specific guanine nucleotide-releasing factor 2 [K12326]
* RASGRP1 (104322832): RAS guanyl-releasing protein 1 [K04350]
* RASGRP3 (104320661): ras guanyl-releasing protein 3 [K12362]
* RAPGEF2 (104313180): rap guanine nucleotide exchange factor 2 [K08018]
* NF1 (104323994): neurofibromin [K08052]
* RASA1 (104320501): ras GTPase-activating protein 1 [K04352]
* RASA2 (104321094): LOW QUALITY PROTEIN: ras GTPase-activating protein 2 [K08053]
* RAP1A (104322485): ras-related protein Rap-1A-like [K04353]
* RAP1B (104323997): ras-related protein Rap-1b [K07836]
* EGF (104321638): pro-epidermal growth factor [K04357]
* EREG (104323655): proepiregulin [K09784]
* AREG (104322538): amphiregulin [K09782]
* FGF2 (104311887): fibroblast growth factor 2 [K18497]
* FGF10 (104313730): fibroblast growth factor 10-like [K04358]
* FGF20 (104313915): fibroblast growth factor 20 [K04358]
* FGF3 (104311650): fibroblast growth factor 3 [K04358]
* FGF7 (104315221): fibroblast growth factor 7 [K04358]
* FGF18 (104322486): fibroblast growth factor 18 [K04358]
* FGF6 (104322492): fibroblast growth factor 6 [K04358]
* FGF9 (104312026): fibroblast growth factor 9 [K04358]
* FGF23 (104322496): fibroblast growth factor 23 [K22428]
* NGF (104323303): beta-nerve growth factor [K02582]
* BDNF (104318262): brain-derived neurotrophic factor [K04355]
* NTF3 (104318375): neurotrophin-3 [K04356]
* INS (104319005): insulin [K04526]
* IGF1 (104314428): insulin-like growth factor I [K05459]
* PDGFA (104311822): platelet-derived growth factor subunit A [K04359]
* PDGFB (104321158): platelet-derived growth factor subunit B [K17386]
* PDGFD (104324649): platelet-derived growth factor D [K05450]
* PDGFC (104325380): platelet-derived growth factor C [K05450]
* CSF1 (104326015): LOW QUALITY PROTEIN: macrophage colony-stimulating factor 1 [K05453]
* KITLG (104323587): kit ligand [K05461]
* VEGFA (104318303): vascular endothelial growth factor A [K05448]
* VEGFD (104311846): vascular endothelial growth factor D [K05449]
* VEGFC (104321625): vascular endothelial growth factor C [K05449]
* HGF (104320775): hepatocyte growth factor [K05460]
* ANGPT1 (104325745): angiopoietin-1 [K05465]
* ANGPT2 (104320642): angiopoietin-2 [K05466]
* EFNA5 (104316743): ephrin-A5 [K05462]
* GDNF (104315161): glial cell line-derived neurotrophic factor [K05452]
* EGFR (104314842): epidermal growth factor receptor [K04361; EC 2.7.10.1]
* FGFR2 (104319974): LOW QUALITY PROTEIN: fibroblast growth factor receptor 2-like [K05093; EC 2.7.10.1]
* FGFR3 (104321767): fibroblast growth factor receptor 3 [K05094; EC 2.7.10.1]
* INSR (104322774): insulin receptor [K04527; EC 2.7.10.1]
* IGF1R (104317439): insulin-like growth factor 1 receptor [K05087; EC 2.7.10.1]
* PDGFRA (104323103): platelet-derived growth factor receptor alpha [K04363; EC 2.7.10.1]
* PDGFRB (104324083): platelet-derived growth factor receptor beta [K05089; EC 2.7.10.1]
* CSF1R (104324084): LOW QUALITY PROTEIN: macrophage colony-stimulating factor 1 receptor [K05090; EC 2.7.10.1]
* KIT (104322468): mast/stem cell growth factor receptor Kit [K05091; EC 2.7.10.1]
* FLT3 (104325541): receptor-type tyrosine-protein kinase FLT3 [K05092; EC 2.7.10.1]
* 104315895: vascular endothelial growth factor receptor kdr-like [K05096; EC 2.7.10.1]
* FLT1 (104322319): LOW QUALITY PROTEIN: vascular endothelial growth factor receptor 1-like [K05096; EC 2.7.10.1]
* FLT4 (104314611): LOW QUALITY PROTEIN: vascular endothelial growth factor receptor 3 [K05097; EC 2.7.10.1]
* KDR (104321408): vascular endothelial growth factor receptor 2 [K05098; EC 2.7.10.1]
* MET (104317358): hepatocyte growth factor receptor [K05099; EC 2.7.10.1]
* TEK (104325795): LOW QUALITY PROTEIN: angiopoietin-1 receptor [K05121; EC 2.7.10.1]
* RET (104321876): proto-oncogene tyrosine-protein kinase receptor Ret [K05126; EC 2.7.10.1]
* GRB2 (104319328): growth factor receptor-bound protein 2 [K04364]
* SOS2 (104325774): son of sevenless homolog 2 [K03099]
* SOS1 (104316833): son of sevenless homolog 1 [K03099]
* HRAS (104317684): GTPase HRas [K02833]
* KRAS (104323482): GTPase KRas [K07827]
* NRAS (104318405): GTPase NRas [K07828]
* RRAS2 (104320519): ras-related protein R-Ras2 [K07830]
* MRAS (104320362): ras-related protein M-Ras [K07831]
* BRAF (104325106): serine/threonine-protein kinase B-raf [K04365; EC 2.7.11.1]
* RAF1 (104321152): RAF proto-oncogene serine/threonine-protein kinase isoform X1 [K04366; EC 2.7.11.1]
* MAP2K1 (104322861): dual specificity mitogen-activated protein kinase kinase 1 [K04368; EC 2.7.12.2]
* MAP2K2 (104318307): dual specificity mitogen-activated protein kinase kinase 2 [K04369; EC 2.7.12.2]
* LAMTOR3 (104318533): ragulator complex protein LAMTOR3 [K04370]
* MAPK1 (104319172): LOW QUALITY PROTEIN: mitogen-activated protein kinase 1-like [K04371; EC 2.7.11.24]
* MKNK1 (104312203): MAP kinase-interacting serine/threonine-protein kinase 1 isoform X1 [K04372; EC 2.7.11.1]
* RPS6KA1 (104313065): ribosomal protein S6 kinase alpha-1 [K04373; EC 2.7.11.1]
* RPS6KA3 (104315310): ribosomal protein S6 kinase alpha-3 [K04373; EC 2.7.11.1]
* RPS6KA6 (104310910): ribosomal protein S6 kinase alpha-6 isoform X1 [K04373; EC 2.7.11.1]
* RPS6KA2 (104322783): ribosomal protein S6 kinase alpha-2 [K04373; EC 2.7.11.1]
* ATF4 (104312095): cyclic AMP-dependent transcription factor ATF-4 [K04374]
* ELK4 (104312550): ETS domain-containing protein Elk-4 isoform X1 [K04376]
* SRF (104324519): serum response factor [K04378]
* MAPT (104322734): LOW QUALITY PROTEIN: microtubule-associated protein tau-like [K04380]
* STMN1 (104312964): stathmin isoform X1 [K04381]
* PLA2G4F (104313731): cytosolic phospholipase A2 zeta isoform X1 [K16342; EC 3.1.1.4]
* 104325161: cytosolic phospholipase A2 epsilon-like [K16342; EC 3.1.1.4]
* 104320106: cytosolic phospholipase A2 epsilon-like [K16342; EC 3.1.1.4]
* 104316392: cytosolic phospholipase A2 epsilon-like [K16342; EC 3.1.1.4]
* PLA2G4A (104317399): cytosolic phospholipase A2 [K16342; EC 3.1.1.4]
* PLA2G4B (104318325): cytosolic phospholipase A2 beta [K16342; EC 3.1.1.4]
* 104324072: cytosolic phospholipase A2 epsilon-like [K16342; EC 3.1.1.4]
* 104324073: cytosolic phospholipase A2 epsilon-like [K16342; EC 3.1.1.4]
* 104319689: interleukin-1 receptor antagonist protein-like [K04519]
* TGFB2 (104319252): transforming growth factor beta-2 [K13376]
* TGFB3 (104321540): transforming growth factor beta-3 [K13377]
* TNFRSF1A (104319623): tumor necrosis factor receptor superfamily member 1A-like [K03158]
* 104322108: interleukin-1 receptor type 1-like isoform X1 [K04386]
* IL1RAP (104324400): interleukin-1 receptor accessory protein [K04723]
* TGFBR1 (104311551): TGF-beta receptor type-1 [K04674; EC 2.7.11.30]
* TGFBR2 (104318414): TGF-beta receptor type-2 [K04388; EC 2.7.11.30]
* FASLG (104323772): tumor necrosis factor ligand superfamily member 6 [K04389]
* FAS (104314681): tumor necrosis factor receptor superfamily member 6 [K04390]
* RAC1 (104315993): ras-related C3 botulinum toxin substrate 1 [K04392]
* RAC2 (104322691): ras-related C3 botulinum toxin substrate 2 [K07860]
* RAC3 (104312409): ras-related C3 botulinum toxin substrate 3 isoform X1 [K07861]
* CDC42 (104316583): cell division control protein 42 homolog isoform X1 [K04393]
* TRADD (104311901): tumor necrosis factor receptor type 1-associated DEATH domain protein [K03171]
* CASP3 (104321147): caspase-3 [K02187; EC 3.4.22.56]
* TRAF2 (104317841): TNF receptor-associated factor 2 [K03173; EC 2.3.2.27]
* MYD88 (104312103): myeloid differentiation primary response protein MyD88 [K04729]
* IRAK4 (104317714): interleukin-1 receptor-associated kinase 4 [K04733; EC 2.7.11.1]
* TRAF6 (104316940): TNF receptor-associated factor 6 [K03175; EC 2.3.2.27]
* TAB1 (104311261): TGF-beta-activated kinase 1 and MAP3K7-binding protein 1 [K04403]
* TAB2 (104325173): TGF-beta-activated kinase 1 and MAP3K7-binding protein 2 [K04404]
* NRK (104320676): mitogen-activated protein kinase kinase kinase kinase 4-like [K04407; EC 2.7.11.1]
* MAP4K4 (104317673): mitogen-activated protein kinase kinase kinase kinase 4 [K04407; EC 2.7.11.1]
* PAK1 (104322946): serine/threonine-protein kinase PAK 1 [K04409; EC 2.7.11.1]
* PAK2 (104323184): serine/threonine-protein kinase PAK 2 [K04410; EC 2.7.11.1]
* STK4 (104314934): serine/threonine-protein kinase 4 [K04411]
* STK3 (104320568): serine/threonine-protein kinase 3 [K04412]
* MAP3K8 (104314762): mitogen-activated protein kinase kinase kinase 8 [K04415; EC 2.7.11.25]
* MAP3K1 (104319316): mitogen-activated protein kinase kinase kinase 1 [K04416; EC 2.7.11.25]
* MAP3K2 (104325911): mitogen-activated protein kinase kinase kinase 2 isoform X1 [K04420; EC 2.7.11.25]
* MAP3K3 (104318986): mitogen-activated protein kinase kinase kinase 3 isoform X1 [K04421; EC 2.7.11.25]
* 104320698: mitogen-activated protein kinase kinase kinase 3-like [K04421; EC 2.7.11.25]
* MAP3K9 (104324664): LOW QUALITY PROTEIN: mitogen-activated protein kinase kinase kinase 9-like [K04417; EC 2.7.11.25]
* MAP3K21 (104319471): mitogen-activated protein kinase kinase kinase MLK4 [K17534; EC 2.7.11.25]
* MAP3K13 (104319394): mitogen-activated protein kinase kinase kinase 13 [K04422; EC 2.7.11.25]
* MAP3K4 (104316804): mitogen-activated protein kinase kinase kinase 4 [K04428; EC 2.7.11.25]
* TAOK3 (104324572): serine/threonine-protein kinase TAO3 isoform X1 [K04429; EC 2.7.11.1]
* TAOK1 (104314309): serine/threonine-protein kinase TAO1 [K04429; EC 2.7.11.1]
* MAP2K4 (104314879): dual specificity mitogen-activated protein kinase kinase 4 [K04430; EC 2.7.12.2]
* MAP2K3 (104323060): dual specificity mitogen-activated protein kinase kinase 3 [K04432; EC 2.7.12.2]
* MAP2K6 (104324566): dual specificity mitogen-activated protein kinase kinase 6 [K04433; EC 2.7.12.2]
* MAPK8IP3 (104319507): C-Jun-amino-terminal kinase-interacting protein 3 isoform X1 [K04436]
* CRKL (104315085): crk-like protein [K04438]
* CRK (104318277): adapter molecule crk [K04438]
* MAPK10 (104324418): mitogen-activated protein kinase 10-like [K04440; EC 2.7.11.24]
* MAPK8 (104317444): mitogen-activated protein kinase 8 isoform X1 [K04440; EC 2.7.11.24]
* MAPK9 (104317803): mitogen-activated protein kinase 9 isoform X1 [K04440; EC 2.7.11.24]
* MAPK11 (104314092): mitogen-activated protein kinase 11-like [K04441; EC 2.7.11.24]
* MAPK12 (104317180): mitogen-activated protein kinase 12-like [K04441; EC 2.7.11.24]
* MAPK14 (104323607): mitogen-activated protein kinase 14 [K04441; EC 2.7.11.24]
* MAPK13 (104323608): mitogen-activated protein kinase 13 [K04441; EC 2.7.11.24]
* MAPKAPK5 (104310650): MAP kinase-activated protein kinase 5 isoform X1 [K04442; EC 2.7.11.1]
* MAPKAPK3 (104317816): MAP kinase-activated protein kinase 3 isoform X1 [K04444; EC 2.7.11.1]
* RPS6KA5 (104318635): ribosomal protein S6 kinase alpha-5 [K04445; EC 2.7.11.1]
* 104323807: nuclear factor of activated T-cells, cytoplasmic 1-like [K04446]
* NFATC3 (104326037): nuclear factor of activated T-cells, cytoplasmic 3 [K17333]
* JUN (104312836): transcription factor AP-1 [K04448]
* ATF2 (104325322): cyclic AMP-dependent transcription factor ATF-2 isoform X1 [K04450]
* MEF2C (104316810): myocyte-specific enhancer factor 2C [K04454]
* AKT1 (104310858): RAC-alpha serine/threonine-protein kinase [K04456; EC 2.7.11.1]
* AKT3 (104317107): RAC-gamma serine/threonine-protein kinase [K04456; EC 2.7.11.1]
* 104323731: LOW QUALITY PROTEIN: RAC-beta serine/threonine-protein kinase-like [K04456; EC 2.7.11.1]
* PPM1A (104313532): protein phosphatase 1A isoform X1 [K04457; EC 3.1.3.16]
* PTPN5 (104310827): tyrosine-protein phosphatase non-receptor type 5 [K18018; EC 3.1.3.48]
* PTPN7 (104323354): tyrosine-protein phosphatase non-receptor type 7 [K18019; EC 3.1.3.48]
* DUSP1 (104320040): dual specificity protein phosphatase 1 [K21278; EC 3.1.3.16, 3.1.3.48]
* DUSP4 (104319940): LOW QUALITY PROTEIN: dual specificity protein phosphatase 4-like [K04459; EC 3.1.3.16, 3.1.3.48]
* DUSP16 (104315620): dual specificity protein phosphatase 16 [K04459; EC 3.1.3.16, 3.1.3.48]
* DUSP7 (104313455): dual specificity protein phosphatase 7 [K04459; EC 3.1.3.16, 3.1.3.48]
* DUSP6 (104324951): dual specificity protein phosphatase 6 [K21946; EC 3.1.3.16, 3.1.3.48]
* DUSP10 (104313188): dual specificity protein phosphatase 10 isoform X1 [K20216; EC 3.1.3.16, 3.1.3.48]
* DUSP3 (104319203): dual specificity protein phosphatase 3 [K17614; EC 3.1.3.16, 3.1.3.48]
* PPM1B (104319254): protein phosphatase 1B isoform X1 [K04461; EC 3.1.3.16]
* HSPA8 (104319819): heat shock 70 kDa protein 6 [K03283]
* MECOM (104321016): MDS1 and EVI1 complex locus protein EVI1 isoform X1 [K04462; EC 2.1.1.367]
* MAP2K5 (104325612): dual specificity mitogen-activated protein kinase kinase 5 [K04463; EC 2.7.12.2]
* MAP3K14 (104310773): mitogen-activated protein kinase kinase kinase 14 [K04466; EC 2.7.11.25]
* CHUK (104315548): inhibitor of nuclear factor kappa-B kinase subunit alpha isoform X1 [K04467; EC 2.7.11.10]
* IKBKB (104315998): inhibitor of nuclear factor kappa-B kinase subunit beta [K07209; EC 2.7.11.10]
* NLK (104321177): serine/threonine-protein kinase NLK isoform X1 [K04468; EC 2.7.11.24]
* NFKB1 (104318563): nuclear factor NF-kappa-B p105 subunit [K02580]
